A KEGG organism pathway
Organism: Corynebacterium glaucum (Prokaryotes > Bacteria > Actinomycetota > Corynebacterium)
Projected from a reference pathway through KEGG orthologs, so not all of it need apply to this organism.

Reactions:
  1D-myo-Inositol 3-phosphate => myo-Inositol. 1D-myo-Inositol 3-phosphate + H2O <=> myo-Inositol + Orthophosphate (R01187, EC 3.1.3.25). Catalysed by myo-inositol-1(or 4)-monophosphatase: suhB (CGLAU_07200), impA (CGLAU_08160).
  Inositol 1-phosphate => myo-Inositol. Inositol 1-phosphate + H2O <=> myo-Inositol + Orthophosphate (R01185, EC 3.1.3.25). Catalysed by myo-inositol-1(or 4)-monophosphatase: suhB, impA.
  Glycerone phosphate => D-Glyceraldehyde 3-phosphate. D-Glyceraldehyde 3-phosphate <=> Glycerone phosphate (R01015, EC 5.3.1.1). Catalysed by triosephosphate isomerase (TIM): tpiA (CGLAU_06705).
  1D-myo-Inositol 3-phosphate => 1-Phosphatidyl-1D-myo-inositol 3-phosphate. 1D-myo-Inositol 3-phosphate + CDP-diacylglycerol <=> 1-Phosphatidyl-1D-myo-inositol 3-phosphate + CMP (R13328, EC 2.7.8.-). Catalysed by phosphatidylinositol phosphate synthase: pgsA1 (CGLAU_07075).
  myo-Inositol 4-phosphate => myo-Inositol. myo-Inositol 4-phosphate + H2O <=> myo-Inositol + Orthophosphate (R01186, EC 3.1.3.25). Catalysed by myo-inositol-1(or 4)-monophosphatase: suhB, impA.

The pathway described above: Inositol phosphate metabolism - Corynebacterium glaucum
KEGG pathway cgv00562
Class: Metabolism > Carbohydrate metabolism
